A KEGG organism pathway
Organism: Vibrio ruber (Prokaryotes > Bacteria > other Gammaproteobacteria > Vibrio)
Projected from a reference pathway through KEGG orthologs, so not all of it need apply to this organism.

[Reaction sequence 1]
(1) Acetyl-CoA + Oxaloacetate <=> Citrate. Citrate + CoA <=> Acetyl-CoA + H2O + Oxaloacetate (R00351, EC 2.3.3.1). Catalysed by citrate synthase: RND59_11035.
(2) Citrate <=> cis-Aconitate. Citrate <=> cis-Aconitate + H2O (R01325, EC 4.2.1.3). Catalysed by aconitate hydratase: acnA (RND59_15620); aconitate hydratase 2 / 2-methylisocitrate dehydratase: acnB (RND59_03215).
(3) cis-Aconitate <=> Isocitrate. Isocitrate <=> cis-Aconitate + H2O (R01900, EC 4.2.1.3). Catalysed by aconitate hydratase: acnA; aconitate hydratase 2 / 2-methylisocitrate dehydratase: acnB.
(4) Isocitrate => Glyoxylate. Isocitrate <=> Succinate + Glyoxylate (R00479, EC 4.1.3.1). Catalysed by isocitrate/methylisocitrate lyase: aceA (RND59_02405).
(5) Acetyl-CoA + Glyoxylate <=> (S)-Malate. (S)-Malate + CoA <=> Acetyl-CoA + H2O + Glyoxylate (R00472, EC 2.3.3.9). Catalysed by malate synthase: aceB (RND59_02410).
(6) (S)-Malate <=> Oxaloacetate. (S)-Malate + NAD+ <=> Oxaloacetate + NADH + H+ (R00342, EC 1.1.1.37). Catalysed by malate dehydrogenase: mdh (RND59_08500).

[Reaction sequence 2 (genes listed for only part of it)]
(1) D-Ribulose 1,5-bisphosphate => 2-Phosphoglycolate + 3-Phospho-D-glycerate. Reaction R03140. No gene is listed for this step.
(2) 2-Phosphoglycolate => Glycolate. 2-Phosphoglycolate + H2O <=> Glycolate + Orthophosphate (R01334, EC 3.1.3.18). Catalysed by phosphoglycolate phosphatase: RND59_04575.
(3) Glycolate + Oxygen <=> Glyoxylate + Hydrogen peroxide. Reaction R00475. No gene is listed for this step.
(4) Hydrogen peroxide => Oxygen. 2 Hydrogen peroxide <=> Oxygen + 2 H2O (R00009, EC 1.11.1.6). Catalysed by catalase: RND59_09005.
(5) From the product of step 3: Glyoxylate + L-Glutamate => 2-Oxoglutarate + Glycine. Glycine + 2-Oxoglutarate <=> Glyoxylate + L-Glutamate (R00372, EC 2.6.1.44). Catalysed by alanine-glyoxylate transaminase / serine-glyoxylate transaminase / serine-pyruvate transaminase: RND59_08170.
- Alternative to step 5: Glyoxylate => Glycine. L-Alanine + Glyoxylate <=> Pyruvate + Glycine (R00369, EC 2.6.1.44). Catalysed by alanine-glyoxylate transaminase / serine-glyoxylate transaminase / serine-pyruvate transaminase: RND59_08170.
(6) Glycine => L-Serine. 5,10-Methylenetetrahydrofolate + Glycine + H2O <=> Tetrahydrofolate + L-Serine (R00945, EC 2.1.2.1). Catalysed by glycine hydroxymethyltransferase: glyA (RND59_01440), glyA (RND59_13040).
(7) L-Serine + Glyoxylate <=> Hydroxypyruvate + Glycine (R00588, EC 2.6.1.45). Catalysed by alanine-glyoxylate transaminase / serine-glyoxylate transaminase / serine-pyruvate transaminase: RND59_08170.
(8) Hydroxypyruvate => D-Glycerate. D-Glycerate + NAD+ <=> Hydroxypyruvate + NADH + H+ (R01388, EC 1.1.1.29). Catalysed by glycerate dehydrogenase: RND59_03890.
(9) D-Glycerate => 3-Phospho-D-glycerate. Reaction R01514. No gene is listed for this step.
(10) From the product of step 7: Glycine => Ammonia. Glycine + Tetrahydrofolate + NAD+ <=> 5,10-Methylenetetrahydrofolate + Ammonia + CO2 + NADH + H+ (R01221, EC 1.4.1.27). Catalysed by glycine cleavage system P protein (glycine dehydrogenase): gcvP (RND59_16110); dihydrolipoyl dehydrogenase: lpdA (RND59_03365); glycine cleavage system T protein (aminomethyltransferase): gcvT (RND59_16095); glycine cleavage system H protein: gcvH (RND59_16105).

[Further reactions]
- Acetyl-CoA => Acetoacetyl-CoA. 2 Acetyl-CoA <=> CoA + Acetoacetyl-CoA (R00238, EC 2.3.1.9). Catalysed by acetyl-CoA C-acetyltransferase: RND59_18835, RND59_20535.
- Acetoacetyl-CoA => (R)-3-Hydroxybutanoyl-CoA. (R)-3-Hydroxybutanoyl-CoA + NADP+ <=> Acetoacetyl-CoA + NADPH + H+ (R01977, EC 1.1.1.36). Catalysed by acetoacetyl-CoA reductase: RND59_20540.
- Glycolate <=> Glyoxylate. Glycolate + NAD+ <=> Glyoxylate + NADH + H+ (R00717, EC 1.1.1.29). Catalysed by glycerate dehydrogenase: RND59_03890.
- L-Glutamate => L-Glutamine. ATP + L-Glutamate + Ammonia <=> ADP + Orthophosphate + L-Glutamine (R00253, EC 6.3.1.2). Catalysed by glutamine synthetase: glnA (RND59_07270).
- D-Glycerate => 2-Phospho-D-glycerate. D-Glycerate + ATP <=> 2-Phospho-D-glycerate + ADP (R08572, EC 2.7.1.165). Catalysed by glycerate 2-kinase: RND59_19525.
- Acetate => Acetyl-CoA. ATP + Acetate + CoA <=> AMP + Diphosphate + Acetyl-CoA (R00235, EC 6.2.1.1). Catalysed by acetyl-CoA synthetase: acs (RND59_07545).
- 4-Hydroxy-2-oxoglutarate <=> Pyruvate + Glyoxylate (R00470, EC 4.1.3.42). Catalysed by 2-dehydro-3-deoxyphosphogluconate aldolase / (4S)-4-hydroxy-2-oxoglutarate aldolase: RND59_08425, RND59_09280.
- N-Formylderivatives => Formate. N-Formyl-L-glutamate + H2O <=> Formate + L-Glutamate (R00525, EC 3.5.1.68). Catalysed by N-formylglutamate deformylase: hutG (RND59_00845).
- N-Formylderivatives => Formate. 10-Formyltetrahydrofolate + H2O <=> Formate + Tetrahydrofolate (R00944, EC 3.5.1.10). Catalysed by formyltetrahydrofolate deformylase: purU (RND59_00045), purU (RND59_13065).

The pathway described above: Glyoxylate and dicarboxylate metabolism - Vibrio ruber
KEGG pathway vru00630
Class: Metabolism > Carbohydrate metabolism

[Modules complete in this genome]
- Glyoxylate cycle (M00012)
- Glycine cleavage system (M00621)
